Organism: Quercus suber
Source: CorkoakCyc enzyme list, placed on PMN pathways by enzyme name (computationally predicted pathway/genome database)

Reaction steps:
1. D-galactopyranuronate <=> aldehydo-D-galacturonate (spontaneous)
2. aldehydo-D-galacturonate + NADPH + H+ => L-galactonate + NADP+ (EC 1.1.1.365)
   enzyme: D-galacturonate reductase, encoded by LOC112018975, LOC111983313, LOC112030437, LOC112014761, LOC112000694, LOC112039299, LOC112039897
3. L-galactonate + H+ <=> L-galactono-1,4-lactone + H2O (EC 3.1.1; location: cytosol, periplasm (sensu Gram-negative Bacteria))
   no enzyme is linked to this step in the database
4. 2 oxidized c-type cytochrome + L-galactono-1,4-lactone => L-ascorbate + 2 reduced c-type cytochrome + 3 H+ (EC 1.3.2.3)
   enzyme: L-galactono-1,4-lactone dehydrogenase, encoded by LOC112012043, LOC111988027

Genes (9): LOC112018975, LOC111983313, LOC112030437, LOC112014761, LOC112000694, LOC112039299, LOC112039897, LOC112012043, LOC111988027

This is the pathway L-ascorbate biosynthesis VII (plants, D-galacturonate pathway)

Identifier: PWY-8143
Pathway class: Ascorbate Biosynthesis
Expected taxonomic range: Viridiplantae
References: PMID 18460785, 9620799, 12954627, 14976233, 14466265, 13363799, 10517845, 12524550, 20691085, 21984649

Summary (from the reference record of this pathway):
General Background L-ascorbate (ascorbic acid, vitamin C) is a reducing agent and antioxidant biosynthesized by plants, eukaryotic algae, some bacteria and many, but not all vertebrates.L-ascorbate is an essential vitamin in the diet of humans, non-human primates and certain other vertebrates that cannot biosynthesize it. These species rely on mechanisms for efficient uptake and recycling of this vitamin (see pathway ascorbate recycling (cytosolic)). A deficiency of vitamin C leads to the disorder scurvy. L-ascorbate is used in the pharmaceutical industry for the production of vitamin supplements, cosmetics and therapeutic preparations. It is also used in the food, beverage and animal feed industries. Reviewed in [PMID 16516325, 17222174]. In photosynthesizing plants and eukaryotic algae L-ascorbate has roles in metabolism, electron transport, the cell cycle and responses to pathogens and abiotic stress. When coupled with its redox system, the ascorbate/glutathione cycle, L-ascorbate can effectively regulate cellular hydrogen peroxide levels (see pathway ascorbate glutathione cycle) [PMID 18460785]. Interestingly, Cyanobacteriota do not possess any of the known enzymes for ascorbate biosynthesis, and minimize photo-oxidative stress using alternative mechanisms, such as peroxiredoxins, catalases and glutathione peroxidases, suggesting that the use of ascorbate evolved after the endosymbiotic acquisition of a cyanobacterial ancestor by a non-photosynthetic eukaryote [PMID 23109712, 25768426]. Ascorbate Biosynthesis in Plants Four different pathways for the biosynthesis of L-ascorbate have been described in plants. • The first plant pathway was suggested in 1998 by Wheeler et al [PMID 9620799]. The pathway starts from GDP-α-D-mannose and proceeds via the key intermediates L-galactopyranose and L-galactono-1,4-lactone (see L-ascorbate biosynthesis I (L-galactose pathway)). • A second pathway, known as the L-gulose pathway, also starts with GDP-α-D-mannose. However, that pathway proceeds via the key intermediates L-gulopyranose and L-gulono-1,4-lactone [PMID 12954627] (see L-ascorbate biosynthesis II (plants, L-gulose pathway)). • A third pathway was described from Fragaria x ananassa (strawberry). In that pathway L-ascorbate is formed from L-galactono-1,4-lactone, as in the first pathway. However, the pathway starts from D-galacturonate, and proceeds via L-galactonate [PMID 13363799, 12524550]. Tracer and feeding studies have also shown conversion of 6-O-methyl-β-D-galacturonate to L-ascorbate. (see L-ascorbate biosynthesis VII (plants, D-galacturonate pathway)). • A fourth pathway suggested that myo-inositol can also be channeled towards the production of L-ascorbate via EC 1.13.99.1, based on the effect of overexpressing the AT4G26260 gene. According to that proposal, D-glucuronate is reduced to L-gulonate, which is converted to L-ascorbate via L-gulono-1,4-lactone [PMID 14976233] (see L-ascorbate biosynthesis VI (plants, myo-inositol pathway)). About This Pathway Back in 1953 Isherwood et al described conversion of 6-O-methyl-β-D-galacturonate to L-ascorbate in Arabidopsis thaliana [PMID 13036892, 13126085]. Radiotracer [PMID 14466265] and biochemical evidence [PMID 13363799] suggested the enzymatic reduction of derivatives of D-galacturonate to L-galactonate by plant extracts. A 1999 study that looked at the biosynthesis of L-ascorbate in Arabidopsis thaliana by incubation with a range of potential biosynthetic precursors, analogs, and inhibitors confirmed that administration of 6-O-methyl-β-D-galacturonate to cultured cells substantially increases their L-ascorbate content [PMID 10517845]. Additional evidence for the existence of this pathway came with the demonstration that overexpression of EC 1.1.1.365, from Fragaria x ananassa (strawberry) in Arabidopsis thaliana plants results in increased levels of L-ascorbate [PMID 12524550]. This pathway utilizes sugars provided by the breakdown of cell walls to form L-ascorbate. The degradation of pectin releases 6-O-methyl-β-D-galacturonate, which is converted into D-galacturonate by methyl esterase. This is supported by the observation that the high L-ascorbate content found in tomato introgression lines IL124 compared with the parental M82 seems to be due to a higher expression of a pectinesterase and two polygalacturonases [PMID 20691085]. This pathway seems to be active mainly during fruit ripening in some species. In tomato, L-ascorbate synthesis in immature green fruit is enhanced only by the supply of L-galactose, whereas in red ripened fruits by feeding with either L-galactose and D-galacturonate [PMID 21984649].
